Organism: Natronococcus amylolyticus DSM 10524. Proteins placed by automatic annotation (unreviewed entries).

Member: pyruvate, water dikinase (EC 2.7.9.2). Genes: C491_03020 (L9XET1)
  pyruvate + ATP + H2O = phosphoenolpyruvate + AMP + phosphate + 2 H(+) [RHEA:11364]
Member: glucose-6-phosphate isomerase (EC 5.3.1.9). Genes: pgi (C491_04335, L9XFM1)
  alpha-D-glucose 6-phosphate = beta-D-fructose 6-phosphate [RHEA:11816]
Member: triose-phosphate isomerase (EC 5.3.1.1). Genes: tpiA (C491_20237, L9WXM1)
  D-glyceraldehyde 3-phosphate = dihydroxyacetone phosphate [RHEA:18585]
Member: phosphoenolpyruvate carboxykinase (ATP) (EC 4.1.1.49). Genes: C491_09114 (L9X932)
  oxaloacetate + ATP = phosphoenolpyruvate + ADP + CO2 [RHEA:18617]

Pathway: gluconeogenesis (carbohydrate biosynthesis) in Natronococcus amylolyticus DSM 10524.
